A KEGG organism pathway
Organism: Cardiocondyla obscurior (Eukaryotes > Animals > Insects > Hymenoptera)
Genes are placed on KEGG's reference pathway by orthology. The organism may not use every step.
Only part of this genome's gene assignments is listed here.

[Reaction sequence 1]
(1) L-Leucine <=> 4-Methyl-2-oxopentanoate. L-Leucine + 2-Oxoglutarate <=> 4-Methyl-2-oxopentanoate + L-Glutamate (R01090, EC 2.6.1.42). Catalysed by branched-chain amino acid aminotransferase: Bcat (139105910).
(2) 4-Methyl-2-oxopentanoate + Enzyme N6-(lipoyl)lysine => [Dihydrolipoyllysine-residue (2-methylpropanoyl)transferase] S-(3-methylbutanoyl)dihydrolipoyllysine. 4-Methyl-2-oxopentanoate + Thiamin diphosphate <=> 3-Methyl-1-hydroxybutyl-ThPP + CO2 (R07601, EC 1.2.4.4). Catalysed by 2-oxoisovalerate dehydrogenase E1 component subunit alpha: Bckdha (139109042); 2-oxoisovalerate dehydrogenase E1 component subunit beta: Bckdhb (139102904). Then: 3-Methyl-1-hydroxybutyl-ThPP + Enzyme N6-(lipoyl)lysine <=> [Dihydrolipoyllysine-residue (2-methylpropanoyl)transferase] S-(3-methylbutanoyl)dihydrolipoyllysine + Thiamin diphosphate (R07602, EC 1.2.4.4). Catalysed by 2-oxoisovalerate dehydrogenase E1 component subunit alpha: Bckdha; 2-oxoisovalerate dehydrogenase E1 component subunit beta: Bckdhb.
(3) [Dihydrolipoyllysine-residue (2-methylpropanoyl)transferase] S-(3-methylbutanoyl)dihydrolipoyllysine => 3-Methylbutanoyl-CoA + Enzyme N6-(dihydrolipoyl)lysine. 3-Methylbutanoyl-CoA + Enzyme N6-(dihydrolipoyl)lysine <=> CoA + [Dihydrolipoyllysine-residue (2-methylpropanoyl)transferase] S-(3-methylbutanoyl)dihydrolipoyllysine (R04097, EC 2.3.1.168). Catalysed by 2-oxoisovalerate dehydrogenase E2 component (dihydrolipoyl transacylase): Dbct (139110144).
(4) Enzyme N6-(dihydrolipoyl)lysine => Enzyme N6-(lipoyl)lysine. Enzyme N6-(dihydrolipoyl)lysine + NAD+ <=> Enzyme N6-(lipoyl)lysine + NADH + H+ (R07618, EC 1.8.1.4). Catalysed by dihydrolipoyl dehydrogenase: 139103990.
(5) From the product of step 3: 3-Methylbutanoyl-CoA => 3-Methylcrotonyl-CoA. 3-Methylbutanoyl-CoA + FAD <=> 3-Methylcrotonyl-CoA + FADH2 (R04095, EC 1.3.8.7). Catalysed by acyl-CoA dehydrogenase: Mcad (139111429).
(6) 3-Methylcrotonyl-CoA => 3-Methylglutaconyl-CoA. ATP + 3-Methylcrotonyl-CoA + HCO3- <=> ADP + Orthophosphate + 3-Methylglutaconyl-CoA (R04138, EC 6.4.1.4). Catalysed by 3-methylcrotonyl-CoA carboxylase alpha subunit: Mccc1 (139107062); 3-methylcrotonyl-CoA carboxylase beta subunit: Mccc2 (139105027).
(7) 3-Methylglutaconyl-CoA <=> (S)-3-Hydroxy-3-methylglutaryl-CoA. (S)-3-Hydroxy-3-methylglutaryl-CoA <=> 3-Methylglutaconyl-CoA + H2O (R02085, EC 4.2.1.18). Catalysed by methylglutaconyl-CoA hydratase: 139110756.
(8) (S)-3-Hydroxy-3-methylglutaryl-CoA => Acetoacetate. (S)-3-Hydroxy-3-methylglutaryl-CoA <=> Acetyl-CoA + Acetoacetate (R01360, EC 4.1.3.4). Catalysed by hydroxymethylglutaryl-CoA lyase: Hmgcl (139112185).

[Further reactions]
- 3-Methyl-2-oxobutanoic acid + Thiamin diphosphate => 2-Methyl-1-hydroxypropyl-ThPP. 3-Methyl-2-oxobutanoic acid + Thiamin diphosphate <=> 2-Methyl-1-hydroxypropyl-ThPP + CO2 (R07599, EC 1.2.4.4). Catalysed by 2-oxoisovalerate dehydrogenase E1 component subunit alpha: Bckdha; 2-oxoisovalerate dehydrogenase E1 component subunit beta: Bckdhb.
- 2-Methyl-1-hydroxypropyl-ThPP + Enzyme N6-(lipoyl)lysine <=> [Dihydrolipoyllysine-residue (2-methylpropanoyl)transferase] S-(2-methylpropanoyl)dihydrolipoyllysine + Thiamin diphosphate (R07600, EC 1.2.4.4). Catalysed by 2-oxoisovalerate dehydrogenase E1 component subunit alpha: Bckdha; 2-oxoisovalerate dehydrogenase E1 component subunit beta: Bckdhb.
- (S)-3-Methyl-2-oxopentanoic acid + Thiamin diphosphate => 2-Methyl-1-hydroxybutyl-ThPP. (S)-3-Methyl-2-oxopentanoic acid + Thiamin diphosphate <=> 2-Methyl-1-hydroxybutyl-ThPP + CO2 (R07603, EC 1.2.4.4). Catalysed by 2-oxoisovalerate dehydrogenase E1 component subunit alpha: Bckdha; 2-oxoisovalerate dehydrogenase E1 component subunit beta: Bckdhb.
- Enzyme N6-(lipoyl)lysine + 2-Methyl-1-hydroxybutyl-ThPP => [Dihydrolipoyllysine-residue (2-methylpropanoyl)transferase] S-(2-methylbutanoyl)dihydrolipoyllysine + Thiamin diphosphate. 2-Methyl-1-hydroxybutyl-ThPP + Enzyme N6-(lipoyl)lysine <=> [Dihydrolipoyllysine-residue (2-methylpropanoyl)transferase] S-(2-methylbutanoyl)dihydrolipoyllysine + Thiamin diphosphate (R07604, EC 1.2.4.4). Catalysed by 2-oxoisovalerate dehydrogenase E1 component subunit alpha: Bckdha; 2-oxoisovalerate dehydrogenase E1 component subunit beta: Bckdhb.
- [Dihydrolipoyllysine-residue (2-methylpropanoyl)transferase] S-(2-methylbutanoyl)dihydrolipoyllysine => (S)-2-Methylbutanoyl-CoA + Enzyme N6-(dihydrolipoyl)lysine. (S)-2-Methylbutanoyl-CoA + Enzyme N6-(dihydrolipoyl)lysine <=> CoA + [Dihydrolipoyllysine-residue (2-methylpropanoyl)transferase] S-(2-methylbutanoyl)dihydrolipoyllysine (R03174, EC 2.3.1.168). Catalysed by 2-oxoisovalerate dehydrogenase E2 component (dihydrolipoyl transacylase): Dbct.
- (S)-2-Methylbutanoyl-CoA => 2-Methylbut-2-enoyl-CoA. (S)-2-Methylbutanoyl-CoA + Acceptor <=> 2-Methylbut-2-enoyl-CoA + Reduced acceptor (R03172, EC 1.3.8.1, 1.3.8.5, 1.3.8.7). Catalysed by butyryl-CoA dehydrogenase: Arc42 (139109912); acyl-CoA dehydrogenase: Mcad; short-chain 2-methylacyl-CoA dehydrogenase: 139103505.
- 2-Methylbut-2-enoyl-CoA => (2S,3S)-3-Hydroxy-2-methylbutanoyl-CoA. (2S,3S)-3-Hydroxy-2-methylbutanoyl-CoA <=> 2-Methylbut-2-enoyl-CoA + H2O (R04204, EC 4.2.1.17). Catalysed by enoyl-CoA hydratase: Echs1 (139106846); enoyl-CoA hydratase / long-chain 3-hydroxyacyl-CoA dehydrogenase: Mtpalpha (139111566).
- 2-Methylacetoacetyl-CoA => Propanoyl-CoA + Acetyl-CoA. Propanoyl-CoA + Acetyl-CoA <=> CoA + 2-Methylacetoacetyl-CoA (R00927, EC 2.3.1.16). Catalysed by acetyl-CoA acyltransferase 2: Yip2 (139101166); acetyl-CoA acyltransferase: Mtpbeta (139113624).
- Acetyl-CoA <=> Acetoacetyl-CoA. 2 Acetyl-CoA <=> CoA + Acetoacetyl-CoA (R00238, EC 2.3.1.16, 2.3.1.9). Catalysed by acetyl-CoA C-acetyltransferase: Acat1 (139103884), Acat2 (139105997); acetyl-CoA acyltransferase 2: Yip2; acetyl-CoA acyltransferase: Mtpbeta.
- Acetyl-CoA + Acetoacetyl-CoA => (S)-3-Hydroxy-3-methylglutaryl-CoA. (S)-3-Hydroxy-3-methylglutaryl-CoA + CoA <=> Acetyl-CoA + H2O + Acetoacetyl-CoA (R01978, EC 2.3.3.10). Catalysed by hydroxymethylglutaryl-CoA synthase: 139103947, Hmgs (139111554).
- [Dihydrolipoyllysine-residue (2-methylpropanoyl)transferase] S-(2-methylpropanoyl)dihydrolipoyllysine => 2-Methylpropanoyl-CoA + Enzyme N6-(dihydrolipoyl)lysine. 2-Methylpropanoyl-CoA + Enzyme N6-(dihydrolipoyl)lysine <=> CoA + [Dihydrolipoyllysine-residue (2-methylpropanoyl)transferase] S-(2-methylpropanoyl)dihydrolipoyllysine (R02662, EC 2.3.1.168). Catalysed by 2-oxoisovalerate dehydrogenase E2 component (dihydrolipoyl transacylase): Dbct.
- 2-Methylpropanoyl-CoA => 2-Methylprop-2-enoyl-CoA. 2-Methylpropanoyl-CoA + Acceptor <=> 2-Methylprop-2-enoyl-CoA + Reduced acceptor (R02661, EC 1.3.8.1, 1.3.8.5, 1.3.8.7). Catalysed by butyryl-CoA dehydrogenase: Arc42; acyl-CoA dehydrogenase: Mcad; short-chain 2-methylacyl-CoA dehydrogenase: 139103505.
- 2-Methylprop-2-enoyl-CoA => (S)-3-Hydroxyisobutyryl-CoA. 2-Methylprop-2-enoyl-CoA + H2O <=> (S)-3-Hydroxyisobutyryl-CoA (R04224, EC 4.2.1.17). Catalysed by enoyl-CoA hydratase: Echs1; enoyl-CoA hydratase / long-chain 3-hydroxyacyl-CoA dehydrogenase: Mtpalpha.
- (S)-3-Hydroxyisobutyryl-CoA => (S)-3-Hydroxyisobutyrate. (S)-3-Hydroxyisobutyryl-CoA + H2O <=> CoA + (S)-3-Hydroxyisobutyrate (R05064, EC 3.1.2.4). Catalysed by 3-hydroxyisobutyryl-CoA hydrolase: Hibch (139110069).
- (S)-3-Hydroxyisobutyrate <=> (S)-Methylmalonate semialdehyde. (S)-3-Hydroxyisobutyrate + NAD+ <=> (S)-Methylmalonate semialdehyde + NADH + H+ (R05066, EC 1.1.1.31). Catalysed by 3-hydroxyisobutyrate/3-hydroxypropionate dehydrogenase: 139112184.
- (S)-Methylmalonate semialdehyde => Methylmalonate. (S)-Methylmalonate semialdehyde + NAD+ + H2O <=> Methylmalonate + NADH + H+ (R03869, EC 1.2.1.3). Catalysed by aldehyde dehydrogenase (NAD+): 139103531, Aldh (139109345); aldehyde dehydrogenase family 7 member A1: Aldh7a1 (139110185).
- 3-Methylcrotonyl-CoA <=> 3-Hydroxyisovaleryl-CoA. 3-Hydroxyisovaleryl-CoA <=> 3-Methylcrotonyl-CoA + H2O (R04137, EC 4.2.1.17). Catalysed by enoyl-CoA hydratase: Echs1; enoyl-CoA hydratase / long-chain 3-hydroxyacyl-CoA dehydrogenase: Mtpalpha.
- Acetoacetate <=> Acetoacetyl-CoA. Succinyl-CoA + Acetoacetate <=> Succinate + Acetoacetyl-CoA (R00410, EC 2.8.3.5). Catalysed by 3-oxoacid CoA-transferase: Scot (139107994).
- L-Valine <=> 3-Methyl-2-oxobutanoic acid. L-Valine + 2-Oxoglutarate <=> 3-Methyl-2-oxobutanoic acid + L-Glutamate (R01214, EC 2.6.1.42). Catalysed by branched-chain amino acid aminotransferase: Bcat.
- 2-Methyl-3-oxopropanoate => Propanoyl-CoA. 2-Methyl-3-oxopropanoate + CoA + NAD+ <=> Propanoyl-CoA + CO2 + NADH + H+ (R00922, EC 1.2.1.27). Catalysed by malonate-semialdehyde dehydrogenase (acetylating) / methylmalonate-semialdehyde dehydrogenase: 139102934.
- L-Isoleucine <=> (S)-3-Methyl-2-oxopentanoic acid. L-Isoleucine + 2-Oxoglutarate <=> (S)-3-Methyl-2-oxopentanoic acid + L-Glutamate (R02199, EC 2.6.1.42). Catalysed by branched-chain amino acid aminotransferase: Bcat.
- L-3-Aminoisobutanoate <=> (S)-Methylmalonate semialdehyde. L-3-Aminoisobutanoate + 2-Oxoglutarate <=> (S)-Methylmalonate semialdehyde + L-Glutamate (R04188, EC 2.6.1.22). Catalysed by 4-aminobutyrate aminotransferase / (S)-3-amino-2-methylpropionate transaminase: Gabat (139107566).

Name of this pathway: Valine, leucine and isoleucine degradation - Cardiocondyla obscurior
KEGG pathway cobs00280
Class: Metabolism > Amino acid metabolism

[Modules complete in this genome]
- Leucine degradation, leucine => acetoacetate + acetyl-CoA (M00036)
